# Protein modification > phosphorylation > protein serine/threonine phosphatase superfamily > PPM/PP2C Mn/Mg-dependent phosphatase families > clade B phosphatase

Organism: Coffea canephora
Source: MapMan bin assignment (PLAZA 5.0)

Genes assigned to this bin (4):
Cc01_g14430, Cc02_g06260, Cc11_g15860, Cc10_g08590

Identifier: 18.4.25.2.2
Parent bin: Protein modification > phosphorylation > protein serine/threonine phosphatase superfamily > PPM/PP2C Mn/Mg-dependent phosphatase families
